MapMan bin: Protein homeostasis > proteolysis > metallopeptidase activities > aminopeptidase activities > M20-class IAA-amino acid hydrolase
Species: Sorghum bicolor
Database: MapMan bin assignment (PLAZA 5.0)
Identifier: 19.4.5.6.6
Parent bin: Protein homeostasis > proteolysis > metallopeptidase activities > aminopeptidase activities

Genes assigned to this bin (10):
- LOC8054425 (IAA-amino acid hydrolase ILR1-like 7)
- LOC8079662 (IAA-amino acid hydrolase ILR1-like 3)
- LOC8054423 (IAA-amino acid hydrolase ILR1-like 9)
- LOC8075944 (IAA-amino acid hydrolase ILR1-like 5)
- Sobic.008G016600
- LOC8080188 (IAA-amino acid hydrolase ILR1-like 3)
- LOC8059163 (IAA-amino acid hydrolase ILR1-like 2)
- LOC8054424 (IAA-amino acid hydrolase ILR1-like 8)
- LOC110433956 (IAA-amino acid hydrolase ILR1-like 1)
- LOC8063790 (IAA-amino acid hydrolase ILR1-like 6)
